L-lysine biosynthesis via DAP pathway in Saccharothrix espanaensis DSM 44229

Class: Amino-acid biosynthesis. Proteins placed by automatic annotation (unreviewed entries).

Sub-pathway: (S)-tetrahydrodipicolinate from L-aspartate
Step 1 of 4: aspartate kinase (EC 2.7.2.4). Genes: lysC (BN6_02540, K0JQY7)
  L-aspartate + ATP = 4-phospho-L-aspartate + ADP [RHEA:23776]
Step 2 of 4: aspartate-semialdehyde dehydrogenase (EC 1.2.1.11). Genes: asd (BN6_02550, K0JTN0)
  L-aspartate 4-semialdehyde + phosphate + NADP(+) = 4-phospho-L-aspartate + NADPH + H(+) [RHEA:24284]
Step 3 of 4: 4-hydroxy-tetrahydrodipicolinate synthase (EC 4.3.3.7). Genes: dapA1 (BN6_34210, K0K1I3), dapA5 (BN6_69530, K0KBJ7)
  L-aspartate 4-semialdehyde + pyruvate = (2S,4S)-4-hydroxy-2,3,4,5-tetrahydrodipicolinate + H2O + H(+) [RHEA:34171]
Step 4 of 4: 4-hydroxy-tetrahydrodipicolinate reductase (EC 1.17.1.8). Genes: dapB (BN6_69680, K0KBK9)
  (S)-2,3,4,5-tetrahydrodipicolinate + NADP(+) + H2O = (2S,4S)-4-hydroxy-2,3,4,5-tetrahydrodipicolinate + NADPH + H(+) [RHEA:35331]
  (S)-2,3,4,5-tetrahydrodipicolinate + NAD(+) + H2O = (2S,4S)-4-hydroxy-2,3,4,5-tetrahydrodipicolinate + NADH + H(+) [RHEA:35323]

Sub-pathway: LL-2,6-diaminopimelate from (S)-tetrahydrodipicolinate (succinylase route)
Step 1 of 3: 2,3,4,5-tetrahydropyridine-2,6-dicarboxylate N-succinyltransferase (EC 2.3.1.117). Genes: dapD (BN6_08570, K0JR11)
  (S)-2,3,4,5-tetrahydrodipicolinate + succinyl-CoA + H2O = (S)-2-succinylamino-6-oxoheptanedioate + CoA [RHEA:17325]

Sub-pathway: DL-2,6-diaminopimelate from LL-2,6-diaminopimelate
Step 1 of 1: diaminopimelate epimerase (EC 5.1.1.7). Genes: dapF1 (BN6_17010, K0JXT1), dapF3 (BN6_45260, K0K0E3)
  (2S,6S)-2,6-diaminopimelate = meso-2,6-diaminopimelate [RHEA:15393]

Sub-pathway: L-lysine from DL-2,6-diaminopimelate
Step 1 of 1: diaminopimelate decarboxylase (EC 4.1.1.20). Genes: lysA5 (BN6_81780, K0K541), lysA3 (BN6_73730, K0KDL1)
  meso-2,6-diaminopimelate + H(+) = L-lysine + CO2 [RHEA:15101]
